Threonine biosynthesis in Streptococcus agalactiae 2603VR

Genome GCF_000007265.1 (Bacilli); 2 of 3 orthologous groups present.

- ThrB, Homoserine kinase (COG0083; EC 2.7.1.39): SAG_RS08315 (WP_001220326.1, 288 aa)
  L-homoserine + ATP = O-phospho-L-homoserine + ADP + H(+)
- ThrC, Threonine synthase (COG0498; EC 4.2.3.1): SAG_RS02900 (WP_001029133.1, 496 aa)
  O-phospho-L-homoserine + H2O = L-threonine + phosphate
Not found in this genome: SrkA (COG2334)
